Organism: Drosophila busckii. Proteins placed by automatic annotation (unreviewed entries).

Sub-pathway: dimethylallyl diphosphate from isopentenyl diphosphate
Step 1 of 1: isopentenyl-diphosphate Delta-isomerase (EC 5.3.3.2). Genes: Dbus_chr3Rg2651 (A0A0M4ERR4)
  isopentenyl diphosphate = dimethylallyl diphosphate [RHEA:23284]

Pathway: dimethylallyl diphosphate biosynthesis (isoprenoid biosynthesis) in Drosophila busckii.
